Organism: Homo sapiens
Category: Metabolite Pathway / Metabolic

Summary
nona-2,4-dienoylcarnitine is an acylcarnitine. The general role of acylcarnitines is to transport acyl-groups, organic acids and fatty acids, from the cytoplasm into the mitochondria so that they can be broken down to produce energy. As part of this process, nona-2,4-dienoic acid is first transported into the cell via the long-chain fatty acid transport protein 1 (FATP1). Once inside the cell it undergoes a reaction to form an acyl-CoA derivative called nona-2,4-dienoyl-CoA. This reaction is facilitated by the long-chain fatty-acid CoA ligase 1 protein, which adds a CoA moiety to appropriate acyl groups. Many acyl-CoA groups will then further react with other zwitterionic compounds such as carnitine (to form acylcarnitines) and amino acids (to form acyl amides). The carnitine needed to form acylcarnitines inside the cell is transported into the cell by the organic cation/carnitine transporter 2. In forming an acylcarnitine derivative, nona-2,4-dienoyl-CoA reacts with L-carnitine to form nona-2,4-dienoylcarnitine. This reaction is catalyzed by carnitine O-palmitoyltransferase. This enzyme resides in the mitochondrial outer membrane. While this reaction takes place, the nona-2,4-dienoylcarnitine is moved into the mitochondrial intermembrane space. Following the reaction, the newly synthesized acylcarnitine is transported into the mitochondrial matrix by a mitochondrial carnitine/acylcarnitine carrier protein found in the mitochondrial inner membrane. Once in the matrix, nona-2,4-dienoylcarnitine can react with the carnitine O-palmitoyltransferase 2 enzyme found in the mitochondrial inner membrane to once again form nona-2,4-dienoyl-CoA and L-carnitine. nona-2,4-dienoyl-CoA then enters into the mitochondrial beta-oxidation pathway to form aceytl-CoA. Acetyl-CoA can go on to enter the TCA cycle, or it can react with L-carnitine to form L-acetylcarnitine in a reaction catalyzed by Carnitine O-acetyltransferase. This reaction can occur in both directions, and L-acetylcarnitine and CoA can react to form acetyl-CoA and L-carnitine in certain circumstances. Finally, acetyl-CoA in the cytosol can be catalyzed by acetyl-CoA carboxylase 1 to form malonyl-CoA, which inhibits the action of carnitine O-palmitoyltransferase 1, thereby preventing nona-2,4-dienoylcarnitine from forming and thereby preventing it from being transported into the mitochondria.

Reactions among these elements
1. Malonyl-CoA => Acetyl-CoA + Carbon dioxide; enzyme: Malonyl-CoA decarboxylase, mitochondrial (MLYCD)
2. Acetyl-CoA + L-Carnitine <=> L-Acetylcarnitine + Coenzyme A; enzyme: Carnitine O-acetyltransferase (CRAT)
3. L-Acetylcarnitine + L-Carnitine => Acetyl-CoA + Coenzyme A; enzyme: Carnitine O-acetyltransferase (CRAT)
4. Acetyl-CoA => Malonyl-CoA; enzyme: Acetyl-CoA carboxylase 1 (ACACA)

Proteins
Carnitine O-palmitoyltransferase 1, liver isoform (CPT1A, P50416); Long-chain fatty acid transport protein 1 (SLC27A1, Q6PCB7); Mitochondrial carnitine/acylcarnitine carrier protein (SLC25A20, O43772); Long-chain-fatty-acid--CoA ligase 1 (ACSL1, P33121); Acetyl-CoA carboxylase 1 (ACACA, Q13085); Malonyl-CoA decarboxylase, mitochondrial (MLYCD, O95822); Carnitine O-palmitoyltransferase 2, mitochondrial (CPT2, P23786); Carnitine O-acetyltransferase (CRAT, P43155); Transporter

Genes in the diagram
SLC22A5

Compounds and other labels in the diagram
Acetyl-CoA; Adenosine monophosphate; Adenosine triphosphate; Biotin; Carbon dioxide; Coenzyme A; Fatty Acids; L-Acetylcarnitine; L-Carnitine; Magnesium; Malonyl-CoA; Manganese; Pyrophosphate

References
PMID 1607358, PMID 8584017, PMID 14702039, PMID 12189492, PMID 7892212

Pathway: Acylcarnitine nona-2,4-dienoylcarnitine (SMP0123438)